One subsystem of EMBL GEMs Spongiibacterium flavum DSM 22638, a genome-scale metabolic model of Spongiibacterium flavum DSM 22638: 10 reactions and 11 genes.
The model file names no subsystems; reactions are grouped by the subsystem or pathway that their identifiers have in BiGG, VMH, KEGG or MetaCyc, so a group may be only a fragment of its pathway.

reaction | equation | compartment | EC | gene rule | PMID
Oxoglutarate dehydrogenase (dihydrolipoamide S-succinyltransferase) | CoA + S Succinyldihydrolipoamide => Succinyl-CoA + Dihydrolipoamide | cytosol | 2.3.1.61 | WP_073179142.1 | -
Succinyl-CoA synthetase (ADP-forming) | ATP + CoA + Succinate <=> ADP + Phosphate + Succinyl-CoA | cytosol | 6.2.1.5 | WP_073175982.1 and WP_073176797.1 | -
Fumarase | Fumarate + H2O <=> L-Malate | cytosol | 4.2.1.2 | WP_073176885.1 | -
Malate dehydrogenase | L-Malate + NAD+ <=> H+ + NADH + Oxaloacetate | cytosol | 1.1.1.37 | WP_073180722.1 | -
Citrate synthase | Acetyl-CoA + H2O + Oxaloacetate => Citrate + CoA + H+ | cytosol | 2.3.3.3 | WP_073180969.1 | -
ATP-Citrate lyase | ATP + Citrate + CoA => Acetyl-CoA + ADP + Oxaloacetate + Phosphate | cytosol | 4.1.3.6 | - | -
Aconitase | Citrate <=> Isocitrate | cytosol | 4.2.1.3 | WP_073181626.1 | -
Isocitrate dehydrogenase (NADP) | Isocitrate + NADP+ <=> 2-Oxoglutarate + CO2 + NADPH | cytosol | 1.1.1.42 | WP_073176324.1 | -
2-Oxogluterate dehydrogenase | 2-Oxoglutarate + CoA + NAD+ => CO2 + NADH + Succinyl-CoA | cytosol | 2.3.1.61 | WP_073176447.1 and WP_073179142.1 and WP_073179144.1 | -
2 oxoglutarate decarboxylase | 2-Oxoglutarate + H+ => CO2 + Succinic semialdehyde | cytosol | 4.1.1.71 | WP_073176904.1 | -

Genes: WP_073181626.1, WP_073179142.1, WP_073176447.1, WP_073179144.1, WP_073180969.1, WP_073176885.1, WP_073176324.1, WP_073180722.1, WP_073176904.1, WP_073175982.1, WP_073176797.1

Subsystem: Citric Acid Cycle